A KEGG organism pathway
Organism: Nocardia sputorum (Prokaryotes > Bacteria > Actinomycetota > Nocardia)
Projected from a reference pathway through KEGG orthologs, so not all of it need apply to this organism.

Reaction sequence 1:
1) Pyruvate + Thiamin diphosphate => 2-(alpha-Hydroxyethyl)thiamine diphosphate. Pyruvate + Thiamin diphosphate <=> 2-(alpha-Hydroxyethyl)thiamine diphosphate + CO2 (R00014, EC 1.2.4.1). Catalysed by pyruvate dehydrogenase E1 component subunit alpha: pdhA (IFM12276_29770); pyruvate dehydrogenase E1 component subunit beta: IFM12276_29760; pyruvate dehydrogenase E1 component: aceE (IFM12276_46250).
2) 2-(alpha-Hydroxyethyl)thiamine diphosphate + Enzyme N6-(lipoyl)lysine <=> [Dihydrolipoyllysine-residue acetyltransferase] S-acetyldihydrolipoyllysine + Thiamin diphosphate (R03270, EC 1.2.4.1). Catalysed by pyruvate dehydrogenase E1 component subunit alpha: pdhA; pyruvate dehydrogenase E1 component subunit beta: IFM12276_29760; pyruvate dehydrogenase E1 component: aceE.
3) [Dihydrolipoyllysine-residue acetyltransferase] S-acetyldihydrolipoyllysine => Acetyl-CoA + Enzyme N6-(dihydrolipoyl)lysine. Acetyl-CoA + Enzyme N6-(dihydrolipoyl)lysine <=> CoA + [Dihydrolipoyllysine-residue acetyltransferase] S-acetyldihydrolipoyllysine (R02569, EC 2.3.1.12). Catalysed by pyruvate dehydrogenase E2 component (dihydrolipoyllysine-residue acetyltransferase): pdhB (IFM12276_29750), IFM12276_45300.
Alternative to steps 1-3: Pyruvate => Acetyl-CoA. Pyruvate + CoA + NAD+ <=> Acetyl-CoA + CO2 + NADH + H+ (R00209, EC 1.2.1.104). Catalysed by pyruvate dehydrogenase E1 component subunit alpha: pdhA; pyruvate dehydrogenase E1 component subunit beta: IFM12276_29760; pyruvate dehydrogenase E1 component: aceE; dihydrolipoyl dehydrogenase: IFM12276_29780, IFM12276_58840; pyruvate dehydrogenase E2 component (dihydrolipoyllysine-residue acetyltransferase): pdhB, IFM12276_45300.
4) Enzyme N6-(dihydrolipoyl)lysine <=> Enzyme N6-(lipoyl)lysine. Enzyme N6-(dihydrolipoyl)lysine + NAD+ <=> Enzyme N6-(lipoyl)lysine + NADH + H+ (R07618, EC 1.8.1.4). Catalysed by dihydrolipoyl dehydrogenase: IFM12276_29780, IFM12276_58840.

Reaction sequence 2:
1) Octanoyl-[acp] => [Lipoyl-carrier protein E2]-N6-octanoyl-L-lysine. Octanoyl-[acp] + Lipoyl-carrier protein E2 <=> [Lipoyl-carrier protein E2]-N6-octanoyl-L-lysine + Acyl-carrier protein (R12427, EC 2.3.1.181). Catalysed by lipoyl(octanoyl) transferase: lipB_1 (IFM12276_38090), lipB_2 (IFM12276_45340).
2) [Lipoyl-carrier protein E2]-N6-octanoyl-L-lysine => Enzyme N6-(dihydrolipoyl)lysine. [Lipoyl-carrier protein E2]-N6-octanoyl-L-lysine + [Fe-S] cluster scaffold protein carrying a [4Fe-4S]2+ cluster + 2 S-Adenosyl-L-methionine + 2 Reduced [2Fe-2S] ferredoxin + 8 H+ <=> Enzyme N6-(dihydrolipoyl)lysine + [Fe-S] cluster scaffold protein + 2 Hydrogen sulfide + 4 Fe2+ + 2 L-Methionine + 2 5'-Deoxyadenosine + 2 Oxidized [2Fe-2S] ferredoxin (R12423, EC 2.8.1.8). Catalysed by lipoyl synthase: lipA (IFM12276_45350).
3) From the substrate of step 1: Octanoyl-[acp] => [Glycine cleavage system H]-N6-octanoyl-L-lysine. Octanoyl-[acp] + Glycine cleavage system H <=> [Glycine cleavage system H]-N6-octanoyl-L-lysine + Acyl-carrier protein (R12428, EC 2.3.1.181). Catalysed by lipoyl(octanoyl) transferase: lipB_1, lipB_2.
4) [Glycine cleavage system H]-N6-octanoyl-L-lysine => Dihydrolipoylprotein. [Glycine cleavage system H]-N6-octanoyl-L-lysine + [Fe-S] cluster scaffold protein carrying a [4Fe-4S]2+ cluster + 2 S-Adenosyl-L-methionine + 2 Reduced [2Fe-2S] ferredoxin + 8 H+ <=> Dihydrolipoylprotein + [Fe-S] cluster scaffold protein + 2 Hydrogen sulfide + 4 Fe2+ + 2 L-Methionine + 2 5'-Deoxyadenosine + 2 Oxidized [2Fe-2S] ferredoxin (R12424, EC 2.8.1.8). Catalysed by lipoyl synthase: lipA.

Reaction sequence 3:
1) Glycine + Lipoylprotein <=> [Protein]-S8-aminomethyldihydrolipoyllysine + CO2 (R03425, EC 1.4.4.2). Catalysed by glycine cleavage system P protein (glycine dehydrogenase): gcvP (IFM12276_37160).
2) [Protein]-S8-aminomethyldihydrolipoyllysine + Tetrahydrofolate <=> Dihydrolipoylprotein + 5,10-Methylenetetrahydrofolate + Ammonia (R04125, EC 2.1.2.10). Catalysed by glycine cleavage system T protein (aminomethyltransferase): gcvT (IFM12276_45250).
3) Dihydrolipoylprotein <=> Lipoylprotein. Dihydrolipoylprotein + NAD+ <=> Lipoylprotein + NADH + H+ (R03815, EC 1.8.1.4). Catalysed by dihydrolipoyl dehydrogenase: IFM12276_29780, IFM12276_58840.
4) From the substrate of step 2: Glycine + Tetrahydrofolate => Ammonia + 5,10-Methylenetetrahydrofolate. Glycine + Tetrahydrofolate + NAD+ <=> 5,10-Methylenetetrahydrofolate + Ammonia + CO2 + NADH + H+ (R01221, EC 1.4.1.27). Catalysed by glycine cleavage system P protein (glycine dehydrogenase): gcvP; dihydrolipoyl dehydrogenase: IFM12276_29780, IFM12276_58840; glycine cleavage system T protein (aminomethyltransferase): gcvT; glycine cleavage system H protein: gcvH_1 (IFM12276_10260), gcvH_2 (IFM12276_37220).

Further reactions:
Links Enzyme N6-(dihydrolipoyl)lysine + 2-Methylpropanoyl-CoA and [Dihydrolipoyllysine-residue (2-methylpropanoyl)transferase] S-(2-methylpropanoyl)dihydrolipoyllysine. 2-Methylpropanoyl-CoA + Enzyme N6-(dihydrolipoyl)lysine <=> CoA + [Dihydrolipoyllysine-residue (2-methylpropanoyl)transferase] S-(2-methylpropanoyl)dihydrolipoyllysine (R02662, EC 2.3.1.168). Catalysed by 2-oxoisovalerate dehydrogenase E2 component (dihydrolipoyl transacylase): IFM12276_52320.
Links Enzyme N6-(dihydrolipoyl)lysine + (S)-2-Methylbutanoyl-CoA and [Dihydrolipoyllysine-residue (2-methylpropanoyl)transferase] S-(2-methylbutanoyl)dihydrolipoyllysine. (S)-2-Methylbutanoyl-CoA + Enzyme N6-(dihydrolipoyl)lysine <=> CoA + [Dihydrolipoyllysine-residue (2-methylpropanoyl)transferase] S-(2-methylbutanoyl)dihydrolipoyllysine (R03174, EC 2.3.1.168). Catalysed by 2-oxoisovalerate dehydrogenase E2 component (dihydrolipoyl transacylase): IFM12276_52320.
Links Enzyme N6-(dihydrolipoyl)lysine + 3-Methylbutanoyl-CoA and [Dihydrolipoyllysine-residue (2-methylpropanoyl)transferase] S-(3-methylbutanoyl)dihydrolipoyllysine. 3-Methylbutanoyl-CoA + Enzyme N6-(dihydrolipoyl)lysine <=> CoA + [Dihydrolipoyllysine-residue (2-methylpropanoyl)transferase] S-(3-methylbutanoyl)dihydrolipoyllysine (R04097, EC 2.3.1.168). Catalysed by 2-oxoisovalerate dehydrogenase E2 component (dihydrolipoyl transacylase): IFM12276_52320.
2-Oxoglutarate + Thiamin diphosphate => 3-Carboxy-1-hydroxypropyl-ThPP. 2-Oxoglutarate + Thiamin diphosphate <=> 3-Carboxy-1-hydroxypropyl-ThPP + CO2 (R00621, EC 1.2.4.2). Catalysed by multifunctional 2-oxoglutarate metabolism enzyme: IFM12276_08670.
3-Carboxy-1-hydroxypropyl-ThPP + Enzyme N6-(lipoyl)lysine <=> [Dihydrolipoyllysine-residue succinyltransferase] S-succinyldihydrolipoyllysine + Thiamin diphosphate (R03316, EC 1.2.4.2). Catalysed by multifunctional 2-oxoglutarate metabolism enzyme: IFM12276_08670.
Links Thiamin diphosphate + 3-Methyl-2-oxobutanoic acid and 2-Methyl-1-hydroxypropyl-ThPP. 3-Methyl-2-oxobutanoic acid + Thiamin diphosphate <=> 2-Methyl-1-hydroxypropyl-ThPP + CO2 (R07599, EC 1.2.4.4). Catalysed by 2-oxoisovalerate dehydrogenase E1 component subunit alpha: IFM12276_52300; 2-oxoisovalerate dehydrogenase E1 component subunit beta: IFM12276_52310; 2-oxoisovalerate dehydrogenase E1 component: IFM12276_20660.
Links 2-Methyl-1-hydroxypropyl-ThPP + Enzyme N6-(lipoyl)lysine and Thiamin diphosphate + [Dihydrolipoyllysine-residue (2-methylpropanoyl)transferase] S-(2-methylpropanoyl)dihydrolipoyllysine. 2-Methyl-1-hydroxypropyl-ThPP + Enzyme N6-(lipoyl)lysine <=> [Dihydrolipoyllysine-residue (2-methylpropanoyl)transferase] S-(2-methylpropanoyl)dihydrolipoyllysine + Thiamin diphosphate (R07600, EC 1.2.4.4). Catalysed by 2-oxoisovalerate dehydrogenase E1 component subunit alpha: IFM12276_52300; 2-oxoisovalerate dehydrogenase E1 component subunit beta: IFM12276_52310; 2-oxoisovalerate dehydrogenase E1 component: IFM12276_20660.
Links Thiamin diphosphate + 4-Methyl-2-oxopentanoate and 3-Methyl-1-hydroxybutyl-ThPP. 4-Methyl-2-oxopentanoate + Thiamin diphosphate <=> 3-Methyl-1-hydroxybutyl-ThPP + CO2 (R07601, EC 1.2.4.4). Catalysed by 2-oxoisovalerate dehydrogenase E1 component subunit alpha: IFM12276_52300; 2-oxoisovalerate dehydrogenase E1 component subunit beta: IFM12276_52310; 2-oxoisovalerate dehydrogenase E1 component: IFM12276_20660.
Links 3-Methyl-1-hydroxybutyl-ThPP + Enzyme N6-(lipoyl)lysine and Thiamin diphosphate + [Dihydrolipoyllysine-residue (2-methylpropanoyl)transferase] S-(3-methylbutanoyl)dihydrolipoyllysine. 3-Methyl-1-hydroxybutyl-ThPP + Enzyme N6-(lipoyl)lysine <=> [Dihydrolipoyllysine-residue (2-methylpropanoyl)transferase] S-(3-methylbutanoyl)dihydrolipoyllysine + Thiamin diphosphate (R07602, EC 1.2.4.4). Catalysed by 2-oxoisovalerate dehydrogenase E1 component subunit alpha: IFM12276_52300; 2-oxoisovalerate dehydrogenase E1 component subunit beta: IFM12276_52310; 2-oxoisovalerate dehydrogenase E1 component: IFM12276_20660.
Links Thiamin diphosphate + (S)-3-Methyl-2-oxopentanoic acid and 2-Methyl-1-hydroxybutyl-ThPP. (S)-3-Methyl-2-oxopentanoic acid + Thiamin diphosphate <=> 2-Methyl-1-hydroxybutyl-ThPP + CO2 (R07603, EC 1.2.4.4). Catalysed by 2-oxoisovalerate dehydrogenase E1 component subunit alpha: IFM12276_52300; 2-oxoisovalerate dehydrogenase E1 component subunit beta: IFM12276_52310; 2-oxoisovalerate dehydrogenase E1 component: IFM12276_20660.
Links 2-Methyl-1-hydroxybutyl-ThPP + Enzyme N6-(lipoyl)lysine and Thiamin diphosphate + [Dihydrolipoyllysine-residue (2-methylpropanoyl)transferase] S-(2-methylbutanoyl)dihydrolipoyllysine. 2-Methyl-1-hydroxybutyl-ThPP + Enzyme N6-(lipoyl)lysine <=> [Dihydrolipoyllysine-residue (2-methylpropanoyl)transferase] S-(2-methylbutanoyl)dihydrolipoyllysine + Thiamin diphosphate (R07604, EC 1.2.4.4). Catalysed by 2-oxoisovalerate dehydrogenase E1 component subunit alpha: IFM12276_52300; 2-oxoisovalerate dehydrogenase E1 component subunit beta: IFM12276_52310; 2-oxoisovalerate dehydrogenase E1 component: IFM12276_20660.
[Dihydrolipoyllysine-residue succinyltransferase] S-succinyldihydrolipoyllysine => Succinyl-CoA + Enzyme N6-(dihydrolipoyl)lysine. Succinyl-CoA + Enzyme N6-(dihydrolipoyl)lysine <=> CoA + [Dihydrolipoyllysine-residue succinyltransferase] S-succinyldihydrolipoyllysine (R02570, EC 2.3.1.61). Catalysed by multifunctional 2-oxoglutarate metabolism enzyme: IFM12276_08670.

This pathway is Lipoic acid metabolism - Nocardia sputorum.
KEGG pathway nspu00785
Class: Metabolism > Metabolism of cofactors and vitamins

Modules complete in this genome:
Glycine cleavage system (M00621)
Pyruvate oxidation, pyruvate => acetyl-CoA (M00307)
Lipoic acid biosynthesis, plants and bacteria, octanoyl-ACP => dihydrolipoyl-E2/H (M00881)
